MapMan bin: RNA processing > ribonuclease activities > RNA-dependent RNase P complex > component POP1
Species: Lotus japonicus
Database: MapMan bin assignment (PLAZA 5.0)
Identifier: 16.6.3.1
Parent bin: RNA processing > ribonuclease activities > RNA-dependent RNase P complex

Genes assigned to this bin (2):
- Lj3g0021338
- Lj4g0003540
